Organism: Cellulosimicrobium funkei. Proteins placed by automatic annotation (unreviewed entries).

Member: glycerol-3-phosphate dehydrogenase [NAD(P)(+)] (EC 1.1.1.94); glycerol-3-phosphate dehydrogenase (NAD(+)) (EC 1.1.1.8). Genes: gpsA (SAMN05518682_2969, A0A1N6TY68)
  sn-glycerol 3-phosphate + NAD(+) = dihydroxyacetone phosphate + NADH + H(+) [RHEA:11092]
  sn-glycerol 3-phosphate + NADP(+) = dihydroxyacetone phosphate + NADPH + H(+) [RHEA:11096]

Pathway: glycerophospholipid metabolism (membrane lipid metabolism) in Cellulosimicrobium funkei.
